A KEGG organism pathway
Organism: Plutella xylostella (diamondback moth) (Eukaryotes > Animals > Insects > Lepidoptera)
Projected from a reference pathway through KEGG orthologs, so not all of it need apply to this organism.

## Reactions
  (1R,2S)-Naphthalene 1,2-oxide => (1R)-Hydroxy-(2R)-glutathionyl-1,2-dihydronaphthalene. (1R,2S)-Naphthalene 1,2-oxide + Glutathione <=> (1R)-Hydroxy-(2R)-glutathionyl-1,2-dihydronaphthalene (R07002, EC 2.5.1.18). Catalysed by glutathione S-transferase: 105395140, GSTe6 (105382889), 105384553, 105388560, 105392138, 105389537, 105389539, 105395132, GSTt1 (105394254), 105387805, gfzf (105397169), 105384552, 105386021, 105384035, 119690344; prostaglandin-H2 D-isomerase / glutathione transferase: GSTs2 (105391652), LOC105391548 (105391548).
  1,2-Dihydronaphthalene-1,2-diol => Naphthalene-1,2-diol. 1,2-Dihydronaphthalene-1,2-diol + NADP+ <=> Naphthalene-1,2-diol + NADPH + H+ (R07015, EC 1.3.1.20). Catalysed by dihydrodiol dehydrogenase / D-xylose 1-dehydrogenase (NADP): 105391648, 105396722.
  (1S,2R)-Naphthalene 1,2-oxide => (1R)-Glutathionyl-(2R)-hydroxy-1,2-dihydronaphthalene. (1S,2R)-Naphthalene 1,2-oxide + Glutathione <=> (1R)-Glutathionyl-(2R)-hydroxy-1,2-dihydronaphthalene (R07003, EC 2.5.1.18). Catalysed by glutathione S-transferase: 105395140, GSTe6, 105384553, 105388560, 105392138, 105389537, 105389539, 105395132, GSTt1, 105387805, gfzf, 105384552, 105386021, 105384035, 119690344; prostaglandin-H2 D-isomerase / glutathione transferase: GSTs2, LOC105391548.
  (1S,2R)-Naphthalene 1,2-oxide => (1S)-Hydroxy-(2S)-glutathionyl-1,2-dihydronaphthalene. (1S,2R)-Naphthalene 1,2-oxide + Glutathione <=> (1S)-Hydroxy-(2S)-glutathionyl-1,2-dihydronaphthalene (R07004, EC 2.5.1.18). Catalysed by glutathione S-transferase: 105395140, GSTe6, 105384553, 105388560, 105392138, 105389537, 105389539, 105395132, GSTt1, 105387805, gfzf, 105384552, 105386021, 105384035, 119690344; prostaglandin-H2 D-isomerase / glutathione transferase: GSTs2, LOC105391548.
  1-Nitronaphthalene-7,8-oxide => 1-Nitro-7-hydroxy-8-glutathionyl-7,8-dihydronaphthalene. 1-Nitronaphthalene-7,8-oxide + Glutathione <=> 1-Nitro-7-hydroxy-8-glutathionyl-7,8-dihydronaphthalene (R07023, EC 2.5.1.18). Catalysed by glutathione S-transferase: 105395140, GSTe6, 105384553, 105388560, 105392138, 105389537, 105389539, 105395132, GSTt1, 105387805, gfzf, 105384552, 105386021, 105384035, 119690344; prostaglandin-H2 D-isomerase / glutathione transferase: GSTs2, LOC105391548.
  1-Nitronaphthalene-7,8-oxide => 1-Nitro-7-glutathionyl-8-hydroxy-7,8-dihydronaphthalene. 1-Nitronaphthalene-7,8-oxide + Glutathione <=> 1-Nitro-7-glutathionyl-8-hydroxy-7,8-dihydronaphthalene (R07024, EC 2.5.1.18). Catalysed by glutathione S-transferase: 105395140, GSTe6, 105384553, 105388560, 105392138, 105389537, 105389539, 105395132, GSTt1, 105387805, gfzf, 105384552, 105386021, 105384035, 119690344; prostaglandin-H2 D-isomerase / glutathione transferase: GSTs2, LOC105391548.
  1-Nitronaphthalene-5,6-oxide => 1-Nitro-5-hydroxy-6-glutathionyl-5,6-dihydronaphthalene. 1-Nitronaphthalene-5,6-oxide + Glutathione <=> 1-Nitro-5-hydroxy-6-glutathionyl-5,6-dihydronaphthalene (R07025, EC 2.5.1.18). Catalysed by glutathione S-transferase: 105395140, GSTe6, 105384553, 105388560, 105392138, 105389537, 105389539, 105395132, GSTt1, 105387805, gfzf, 105384552, 105386021, 105384035, 119690344; prostaglandin-H2 D-isomerase / glutathione transferase: GSTs2, LOC105391548.
  1-Nitronaphthalene-5,6-oxide => 1-Nitro-5-glutathionyl-6-hydroxy-5,6-dihydronaphthalene. 1-Nitronaphthalene-5,6-oxide + Glutathione <=> 1-Nitro-5-glutathionyl-6-hydroxy-5,6-dihydronaphthalene (R07026, EC 2.5.1.18). Catalysed by glutathione S-transferase: 105395140, GSTe6, 105384553, 105388560, 105392138, 105389537, 105389539, 105395132, GSTt1, 105387805, gfzf, 105384552, 105386021, 105384035, 119690344; prostaglandin-H2 D-isomerase / glutathione transferase: GSTs2, LOC105391548.
  Bromobenzene-3,4-oxide => 3,4-Dihydro-3-hydroxy-4-S-glutathionyl bromobenzene. Bromobenzene-3,4-oxide + Glutathione <=> 3,4-Dihydro-3-hydroxy-4-S-glutathionyl bromobenzene (R07069, EC 2.5.1.18). Catalysed by glutathione S-transferase: 105395140, GSTe6, 105384553, 105388560, 105392138, 105389537, 105389539, 105395132, GSTt1, 105387805, gfzf, 105384552, 105386021, 105384035, 119690344; prostaglandin-H2 D-isomerase / glutathione transferase: GSTs2, LOC105391548.
  Bromobenzene-2,3-oxide => 2,3-Dihydro-2-S-glutathionyl-3-hydroxy bromobenzene. Bromobenzene-2,3-oxide + Glutathione <=> 2,3-Dihydro-2-S-glutathionyl-3-hydroxy bromobenzene (R07070, EC 2.5.1.18). Catalysed by glutathione S-transferase: 105395140, GSTe6, 105384553, 105388560, 105392138, 105389537, 105389539, 105395132, GSTt1, 105387805, gfzf, 105384552, 105386021, 105384035, 119690344; prostaglandin-H2 D-isomerase / glutathione transferase: GSTs2, LOC105391548.
  Benzo[a]pyrene-7,8-dihydrodiol => 7,8-Dihydro-7-hydroxy-8-S-glutathionyl-benzo[a]pyrene. Benzo[a]pyrene-7,8-dihydrodiol + Glutathione <=> 7,8-Dihydro-7-hydroxy-8-S-glutathionyl-benzo[a]pyrene + H2O (R07084, EC 2.5.1.18). Catalysed by glutathione S-transferase: 105395140, GSTe6, 105384553, 105388560, 105392138, 105389537, 105389539, 105395132, GSTt1, 105387805, gfzf, 105384552, 105386021, 105384035, 119690344; prostaglandin-H2 D-isomerase / glutathione transferase: GSTs2, LOC105391548.
  Benzo[a]pyrene-4,5-oxide => 4,5-Dihydro-4-hydroxy-5-S-glutathionyl-benzo[a]pyrene. Benzo[a]pyrene-4,5-oxide + Glutathione <=> 4,5-Dihydro-4-hydroxy-5-S-glutathionyl-benzo[a]pyrene (R07083, EC 2.5.1.18). Catalysed by glutathione S-transferase: 105395140, GSTe6, 105384553, 105388560, 105392138, 105389537, 105389539, 105395132, GSTt1, 105387805, gfzf, 105384552, 105386021, 105384035, 119690344; prostaglandin-H2 D-isomerase / glutathione transferase: GSTs2, LOC105391548.
  2,2-Dichloroacetaldehyde => S-(2,2-Dichloro-1-hydroxy)ethyl glutathione. 2,2-Dichloroacetaldehyde + Glutathione <=> S-(2,2-Dichloro-1-hydroxy)ethyl glutathione (R07091, EC 2.5.1.18). Catalysed by glutathione S-transferase: 105395140, GSTe6, 105384553, 105388560, 105392138, 105389537, 105389539, 105395132, GSTt1, 105387805, gfzf, 105384552, 105386021, 105384035, 119690344; prostaglandin-H2 D-isomerase / glutathione transferase: GSTs2, LOC105391548.
  1,1-Dichloroethylene epoxide => 2-(S-Glutathionyl)acetyl chloride. 1,1-Dichloroethylene epoxide + Glutathione <=> 2-(S-Glutathionyl)acetyl chloride + Hydrochloric acid (R07092, EC 2.5.1.18). Catalysed by glutathione S-transferase: 105395140, GSTe6, 105384553, 105388560, 105392138, 105389537, 105389539, 105395132, GSTt1, 105387805, gfzf, 105384552, 105386021, 105384035, 119690344; prostaglandin-H2 D-isomerase / glutathione transferase: GSTs2, LOC105391548.
  2-(S-Glutathionyl)acetyl chloride => 2-(S-Glutathionyl)acetyl glutathione. 2-(S-Glutathionyl)acetyl chloride + Glutathione <=> 2-(S-Glutathionyl)acetyl glutathione + Hydrochloric acid (R07094, EC 2.5.1.18). Catalysed by glutathione S-transferase: 105395140, GSTe6, 105384553, 105388560, 105392138, 105389537, 105389539, 105395132, GSTt1, 105387805, gfzf, 105384552, 105386021, 105384035, 119690344; prostaglandin-H2 D-isomerase / glutathione transferase: GSTs2, LOC105391548.
  Chloroacetyl chloride => S-(2-Chloroacetyl)glutathione. Chloroacetyl chloride + Glutathione <=> S-(2-Chloroacetyl)glutathione + Hydrochloric acid (R07093, EC 2.5.1.18). Catalysed by glutathione S-transferase: 105395140, GSTe6, 105384553, 105388560, 105392138, 105389537, 105389539, 105395132, GSTt1, 105387805, gfzf, 105384552, 105386021, 105384035, 119690344; prostaglandin-H2 D-isomerase / glutathione transferase: GSTs2, LOC105391548.
  Chloral hydrate => Trichloroethanol. Chloral hydrate + NADH + H+ <=> Trichloroethanol + NAD+ + H2O (R07105, EC 1.1.1.1). Catalysed by S-(hydroxymethyl)glutathione dehydrogenase / alcohol dehydrogenase: Fdh (105397287).
  Trichloroethanol <=> Trichloroethanol glucuronide. Trichloroethanol + UDP-glucuronate <=> Trichloroethanol glucuronide + UDP (R07106, EC 2.4.1.17). Catalysed by glucuronosyltransferase: 105380880, 105389450, UGT47A1 (105398442), 105380069, 105383937, 105383038, 105383040, 105383409, Ugt2 (105382331), 105391951, 105392894, 105393944, 105393950, 105393144, 105389540, 105388828, UGT46A2 (105390078), 105393312, 119690826, 119691229, 119693312, 125489855.
  Trichloroethene => S-(1,2-Dichlorovinyl)glutathione. Trichloroethene + Glutathione <=> S-(1,2-Dichlorovinyl)glutathione + Hydrochloric acid (R07100, EC 2.5.1.18). Catalysed by glutathione S-transferase: 105395140, GSTe6, 105384553, 105388560, 105392138, 105389537, 105389539, 105395132, GSTt1, 105387805, gfzf, 105384552, 105386021, 105384035, 119690344; prostaglandin-H2 D-isomerase / glutathione transferase: GSTs2, LOC105391548.
  2-Bromoacetaldehyde => S-(Formylmethyl)glutathione. 2-Bromoacetaldehyde + Glutathione <=> S-(Formylmethyl)glutathione + Hydrobromic acid (R07116, EC 2.5.1.18). Catalysed by glutathione S-transferase: 105395140, GSTe6, 105384553, 105388560, 105392138, 105389537, 105389539, 105395132, GSTt1, 105387805, gfzf, 105384552, 105386021, 105384035, 119690344; prostaglandin-H2 D-isomerase / glutathione transferase: GSTs2, LOC105391548.
  1,2-Dibromoethane => Glutathione episulfonium ion. 1,2-Dibromoethane + Glutathione + H+ <=> Glutathione episulfonium ion + 2 Hydrobromic acid (R07113, EC 2.5.1.18). Catalysed by glutathione S-transferase: 105395140, GSTe6, 105384553, 105388560, 105392138, 105389537, 105389539, 105395132, GSTt1, 105387805, gfzf, 105384552, 105386021, 105384035, 119690344; prostaglandin-H2 D-isomerase / glutathione transferase: GSTs2, LOC105391548.
  Aflatoxin B1-exo-8,9-epoxide => Aflatoxin B1exo-8,9-epoxide-GSH. Aflatoxin B1-exo-8,9-epoxide + Glutathione <=> Aflatoxin B1exo-8,9-epoxide-GSH (R09409, EC 2.5.1.18). Catalysed by glutathione S-transferase: 105395140, GSTe6, 105384553, 105388560, 105392138, 105389537, 105389539, 105395132, GSTt1, 105387805, gfzf, 105384552, 105386021, 105384035, 119690344; prostaglandin-H2 D-isomerase / glutathione transferase: GSTs2, LOC105391548.
  4-(N-Nitrosomethylamino)-1-(3-pyridyl)-1-butanone => 4-(Methylnitrosamino)-1-(3-pyridyl)-1-butanol. 4-(N-Nitrosomethylamino)-1-(3-pyridyl)-1-butanone + NADPH + H+ <=> 4-(Methylnitrosamino)-1-(3-pyridyl)-1-butanol + NADP+ (R09420, EC 1.1.1.184). Catalysed by carbonyl reductase 1: 105381161, 105384073, 105384527, 105382918, 105382647, 125490090.
  Links 4-(Methylnitrosamino)-1-(3-pyridyl)-1-butanol and 4-(Methylnitrosamino)-1-(3-pyridyl)-1-butanol glucuronide. 4-(Methylnitrosamino)-1-(3-pyridyl)-1-butanol + UDP-glucuronate <=> 4-(Methylnitrosamino)-1-(3-pyridyl)-1-butanol glucuronide + UDP (R09426, EC 2.4.1.17). Catalysed by glucuronosyltransferase: 105380880, 105389450, UGT47A1, 105380069, 105383937, 105383038, 105383040, 105383409, Ugt2, 105391951, 105392894, 105393944, 105393950, 105393144, 105389540, 105388828, UGT46A2, 105393312, 119690826, 119691229, 119693312, 125489855.
  Links 4-(Methylnitrosamino)-1-(3-pyridyl)-1-butanol and NNAL-N-glucuronide. 4-(Methylnitrosamino)-1-(3-pyridyl)-1-butanol + UDP-glucuronate <=> NNAL-N-glucuronide + UDP (R09427, EC 2.4.1.17). Catalysed by glucuronosyltransferase: 105380880, 105389450, UGT47A1, 105380069, 105383937, 105383038, 105383040, 105383409, Ugt2, 105391951, 105392894, 105393944, 105393950, 105393144, 105389540, 105388828, UGT46A2, 105393312, 119690826, 119691229, 119693312, 125489855.

Name of this pathway: Metabolism of xenobiotics by cytochrome P450 - Plutella xylostella (diamondback moth)
KEGG pathway pxy00980
Class: Metabolism > Xenobiotics biodegradation and metabolism
